PWY-6151-GS in Hypericibacter adhaerens
Subsystem of Hypericibacter-adhaerens (paromita98/RECONSTRUCTION-OF-GENOME-SCALE-METABOLIC-MODEL), a genome-scale metabolic model of Hypericibacter adhaerens. It holds 5 reactions and 1 gene.

- H2O + 5-Methylthioadenosine <=> Adenine + 5-Methylthio-D-ribose in the cytosol. Methylthioadenosine methylthioribohydrolase (EC 3.2.2.9, 3.2.2.16), no gene assigned.
- Homocysteine + 5-Methyltetrahydropteroyltri-L-glutamate => L-Methionine + Tetrahydropteroyltri-L-glutamate in the cytosol. 5-Methyltetrahydropteroyltri-L-glutamate:L-homocysteine S-methyltransferase (EC 2.1.1.14), no gene assigned.
- H2O + ATP + L-Methionine => PPi + Phosphate + H+ + S-Adenosyl-L-methionine in the cytosol. ATP:L-methionine S-adenosyltransferase (EC 2.5.1.6, 2.4.2.13), encoded by NZ_CP042582_1_5832907_5834070.
- 5-Methyltetrahydropteroyltri-L-glutamate + Selenohomocysteine <=> Tetrahydropteroyltri-L-glutamate + Selenomethionine in the cytosol. 5-methyltetrahydropteroyltri-L-glutamate:L-selenohomocysteine Se-methyltransferase (EC 2.1.1.14), no gene assigned.
- H2O + ATP + Selenomethionine => PPi + Phosphate + H+ + Se-Adenosylselenomethionine in the cytosol. ATP:L-selenomethione S-adenosyltransferase (EC 2.5.1.6, 2.4.2.13), encoded by NZ_CP042582_1_5832907_5834070.